Pantothenate/CoA biosynthesis in Defluviicoccus vanus Ben 114

Genome GCF_014672695.1 (Alphaproteobacteria); 6 of 13 orthologous groups present.

- PanB, Ketopantoate hydroxymethyltransferase (COG0413; EC 2.1.2.11): HQ394_RS06355 (WP_190262571.1, 279 aa)
- PanE, Ketopantoate reductase (COG1893; EC 1.1.1.169): HQ394_RS16800 (WP_190261173.1, 312 aa)
- PanD, Aspartate 1-decarboxylase (COG0853; EC 4.1.1.11): HQ394_RS08480 (WP_190262870.1, 122 aa)
- PanC, Pantothenate synthetase (pantoate--beta-alanine ligase, AMP-forming) (COG0414; EC 6.3.2.1): HQ394_RS06360 (WP_317629033.1, 276 aa)
- CoaD, Phosphopantetheine adenylyltransferase (COG0669; EC 2.7.7.3): HQ394_RS17965 (WP_190261342.1, 175 aa)
- CoaE, Dephospho-CoA kinase (COG0237; EC 2.7.1.24): HQ394_RS10330 (WP_317628936.1, 153 aa), HQ394_RS20770 (WP_317628937.1, 80 aa)
Not found in this genome: GadA (COG0076), aPPS (COG1701), CoaA (COG1072), PanK (COG5146), PoK (COG1829), CoaBC (COG0452), CAB4 (COG1019)
